Organism: Utricularia gibba
Source: MapMan bin assignment (PLAZA 5.0)

Genes assigned to this bin (2):
- unitig_52.g17688
- unitig_0.g2408

MapMan bin: Amino acid metabolism > biosynthesis > aspartate family > aspartate-derived amino acids > aspartate kinase
Identifier: 4.1.2.2.1
Parent bin: Amino acid metabolism > biosynthesis > aspartate family > aspartate-derived amino acids
